MapMan bin: Protein biosynthesis > mRNA quality control > Exon Junction complex (EJC) > peripheral components > component SRm160
Species: Amborella trichopoda
Database: MapMan bin assignment (PLAZA 5.0)
Identifier: 17.3.1.2.2
Parent bin: Protein biosynthesis > mRNA quality control > Exon Junction complex (EJC) > peripheral components

Genes assigned to this bin (1):
- ATR0559G187
